Organism: Utricularia gibba
Source: MapMan bin assignment (PLAZA 5.0)

Genes assigned to this bin (2):
- unitig_88.g27662
- unitig_0.g2545

MapMan bin: Cell cycle organisation > mitosis and meiosis > chromosome segregation > kinetochore proteins > NDC80 outer kinetochore complex > component MUN/SPC24
Identifier: 13.3.2.3.2.4
Parent bin: Cell cycle organisation > mitosis and meiosis > chromosome segregation > kinetochore proteins > NDC80 outer kinetochore complex
